One subsystem of EMBL GEMs Magnetospirillum moscoviense BB 1, a genome-scale metabolic model of Magnetospirillum moscoviense BB 1: 9 reactions and 6 genes.
The model file names no subsystems; reactions are grouped by the subsystem or pathway that their identifiers have in BiGG, VMH, KEGG or MetaCyc, so a group may be only a fragment of its pathway.

- Glycolaldehyde + H2O + NAD+ -> Glycolate + 2 H+ + NADH in the cytosol. Glycolaldehyde dehydrogenase (EC 1.2.1.21), encoded by WP_068500389.1.
- 5,10-Methylenetetrahydrofolate + NADP+ <-> 5,10-Methenyltetrahydrofolate + NADPH in the cytosol. Methylenetetrahydrofolate dehydrogenase (NADP) (EC 1.5.1.5), encoded by WP_068500965.1.
- H2O + 5,10-Methenyltetrahydrofolate <-> 10-Formyltetrahydrofolate + H+ in the cytosol. Methenyltetrahydrofolate cyclohydrolase (EC 3.5.4.9), encoded by WP_068500965.1.
- 10-Formyltetrahydrofolate + H2O -> Formate + H+ + 5,6,7,8-Tetrahydrofolate in the cytosol. Formyltetrahydrofolate deformylase (EC 3.5.1.10), encoded by WP_068499020.1.
- H2O + 5,10-Methenyltetrahydrofolate -> 5-Formyltetrahydrofolate + H+ in the cytosol. Tetrahydrofolate aminomethyltransferase (EC 2.1.2.10), encoded by WP_068500174.1.
- 5-Formyltetrahydrofolate + H+ -> H2O + 5,10-Methenyltetrahydrofolate in the cytosol. Aminomethyltransferase (EC 2.1.2.10), encoded by WP_068501157.1.
- 5-Formyltetrahydrofolate + L-Glutamate + H+ -> 5,6,7,8-Tetrahydrofolate + N-Formyl-L-glutamate in the cytosol. 5-Formyltetrahydrofolate (EC 2.1.2.5), no gene assigned.
- 2 H+ + 5,10-Methylenetetrahydrofolate + NADH -> 5-Methyltetrahydrofolate + NAD+ in the cytosol. 5,10-methylenetetrahydrofolate reductase (NADH) (EC 1.5.1.20), encoded by WP_068498810.1.
- H+ + 5,10-Methylenetetrahydrofolate + NADH -> 5-Methyltetrahydrofolate + NAD+ in the cytosol. 5,10-methylenetetrahydrofolate reductase (NADH) (EC 1.5.1.20), encoded by WP_068498810.1.

Subsystem: Folate Metabolism